Organism: Phaeobacter italicus. Proteins placed by automatic annotation (unreviewed entries).

Sub-pathway: AMP from ADP
Step 1 of 1: adenylate kinase (EC 2.7.4.3). Genes: adk_2 (NIT7321_01955, A0A0H5D1S6), adk_1 (NIT7321_01623, A0A0H5DDJ1)
  AMP + ATP = 2 ADP [RHEA:12973]

Sub-pathway: AMP from adenine
Step 1 of 1: adenine phosphoribosyltransferase (EC 2.4.2.7). Genes: apt (NIT7321_01346, A0A0H5DFW1)
  AMP + diphosphate = 5-phospho-alpha-D-ribose 1-diphosphate + adenine [RHEA:16609]

Pathway: AMP biosynthesis via salvage pathway (purine metabolism) in Phaeobacter italicus.
